A KEGG organism pathway
Organism: Aequoribacter fuscus (Prokaryotes > Bacteria > other Gammaproteobacteria > Aequoribacter)
The steps and any description are KEGG's general ones. This genome's genes are matched to them by orthology.

## Reaction sequence 1 (genes listed for only part of it)
1. L-Aspartate => 4-Phospho-L-aspartate. ATP + L-Aspartate <=> ADP + 4-Phospho-L-aspartate (R00480, EC 2.7.2.4). Catalysed by aspartate kinase: EYZ66_09420.
2. 4-Phospho-L-aspartate => L-Aspartate 4-semialdehyde. L-Aspartate 4-semialdehyde + Orthophosphate + NADP+ <=> 4-Phospho-L-aspartate + NADPH + H+ (R02291, EC 1.2.1.11). Catalysed by aspartate-semialdehyde dehydrogenase: EYZ66_05665.
3. L-Aspartate 4-semialdehyde <=> L-Homoserine. L-Homoserine + NAD+ <=> L-Aspartate 4-semialdehyde + NADH + H+ (R01773, EC 1.1.1.3). Catalysed by homoserine dehydrogenase: EYZ66_08870. Alternatively: L-Homoserine + NADP+ <=> L-Aspartate 4-semialdehyde + NADPH + H+ (R01775, EC 1.1.1.3). Catalysed by homoserine dehydrogenase: EYZ66_08870.
4. L-Homoserine <=> O-Succinyl-L-homoserine. Succinyl-CoA + L-Homoserine <=> CoA + O-Succinyl-L-homoserine (R01777, EC 2.3.1.46). Catalysed by homoserine O-acetyltransferase/O-succinyltransferase: EYZ66_13505, EYZ66_13860.
5. O-Succinyl-L-homoserine => L-Cystathionine. Reaction R03260. No gene is listed for this step.
6. From the product of step 3: L-Homoserine => O-Phospho-L-homoserine. Reaction R01771. No gene is listed for this step.
7. O-Phospho-L-homoserine => L-Cystathionine. Reaction R13363. No gene is listed for this step.
8. L-Cystathionine => L-Homocysteine. Reaction R01286. No gene is listed for this step.
9. L-Homocysteine => L-Methionine. 5-Methyltetrahydrofolate + L-Homocysteine <=> Tetrahydrofolate + L-Methionine (R00946, EC 2.1.1.13). Catalysed by 5-methyltetrahydrofolate--homocysteine methyltransferase: metH (EYZ66_06800).

## Reaction sequence 2 (genes listed for only part of it)
1. L-Methionine => S-Adenosyl-L-methionine. Orthophosphate + Diphosphate + S-Adenosyl-L-methionine <=> ATP + L-Methionine + H2O (R00177, EC 2.5.1.6). Catalysed by S-adenosylmethionine synthetase: EYZ66_13445.
2. S-Adenosyl-L-methionine => S-Adenosyl-L-homocysteine. Reaction R04858. No gene is listed for this step.
3. S-Adenosyl-L-homocysteine => L-Homocysteine. S-Adenosyl-L-homocysteine + H2O <=> Adenosine + L-Homocysteine (R00192, EC 3.13.2.1). Catalysed by adenosylhomocysteinase: EYZ66_13450.
4. L-Serine + L-Homocysteine => L-Cystathionine. Reaction R01290. No gene is listed for this step.

## Further reactions
- 5'-Methylthioadenosine => S-Methyl-5-thio-D-ribose 1-phosphate. 5'-Methylthioadenosine + Orthophosphate <=> Adenine + S-Methyl-5-thio-D-ribose 1-phosphate (R01402, EC 2.4.2.28). Catalysed by purine-nucleoside/S-methyl-5'-thioadenosine phosphorylase / adenosine deaminase: pgeF (EYZ66_04735).
- L-Serine <=> O-Acetyl-L-serine. L-Serine + Acetyl-CoA <=> O-Acetyl-L-serine + CoA (R00586, EC 2.3.1.30). Catalysed by serine O-acetyltransferase: EYZ66_13185.
- 5'-Methylthioadenosine => 5'-S-Methyl-5'-thioinosine. 5'-Methylthioadenosine + H2O <=> 5'-S-Methyl-5'-thioinosine + Ammonia (R09660, EC 3.5.4.31). Catalysed by 5-methylthioadenosine/S-adenosylhomocysteine deaminase: EYZ66_10340.
- S-Inosyl-L-homocysteine => S-Adenosyl-L-homocysteine. S-Adenosyl-L-homocysteine + H2O <=> S-Inosyl-L-homocysteine + Ammonia (R00193, EC 3.5.4.28). Catalysed by 5-methylthioadenosine/S-adenosylhomocysteine deaminase: EYZ66_10340.
- L-Homoserine => O-Acetyl-L-homoserine. Acetyl-CoA + L-Homoserine <=> CoA + O-Acetyl-L-homoserine (R01776, EC 2.3.1.31). Catalysed by homoserine O-acetyltransferase/O-succinyltransferase: EYZ66_13505, EYZ66_13860.
- 2-Oxobutanoate <=> (S)-2-Aminobutanoate. (S)-2-Aminobutanoate + 2-Oxoglutarate <=> 2-Oxobutanoate + L-Glutamate (R10991, EC 2.6.1.42). Catalysed by branched-chain amino acid aminotransferase: EYZ66_00250, EYZ66_10245.
- (S)-2-Aminobutanoate => gamma-L-Glutamyl-L-2-aminobutyrate. ATP + L-Glutamate + (S)-2-Aminobutanoate <=> ADP + Orthophosphate + gamma-L-Glutamyl-L-2-aminobutyrate (R10993, EC 6.3.2.2). Catalysed by glutamate---cysteine ligase: EYZ66_01705.
- gamma-L-Glutamyl-L-2-aminobutyrate => Ophthalmate. ATP + gamma-L-Glutamyl-L-2-aminobutyrate + Glycine <=> ADP + Orthophosphate + Ophthalmate (R10994, EC 6.3.2.3). Catalysed by glutathione synthase: EYZ66_13465.
- O-Succinyl-L-homoserine => L-Homocysteine. O-Succinyl-L-homoserine + Hydrogen sulfide <=> L-Homocysteine + Succinate (R01288, EC 2.5.1.-). Catalysed by O-succinylhomoserine sulfhydrylase: EYZ66_05720.
- 3-Sulfino-L-alanine => 3-Sulfinylpyruvate. 3-Sulfino-L-alanine + 2-Oxoglutarate <=> 3-Sulfinylpyruvate + L-Glutamate (R02619, EC 2.6.1.1). Catalysed by aspartate aminotransferase: EYZ66_11130.
- Mercaptopyruvate => Pyruvate. Mercaptopyruvate + Thioredoxin <=> Hydrogen sulfide + Pyruvate + Thioredoxin disulfide (R03105, EC 2.8.1.2). Catalysed by thiosulfate/3-mercaptopyruvate sulfurtransferase: EYZ66_05570.
- L-Cysteine <=> Mercaptopyruvate. L-Cysteine + 2-Oxoglutarate <=> Mercaptopyruvate + Glutamate (R00896, EC 2.6.1.1). Catalysed by aspartate aminotransferase: EYZ66_11130.
- L-Cysteate <=> 3-Sulfopyruvate. L-Cysteate + 2-Oxoglutarate <=> 3-Sulfopyruvate + L-Glutamate (R02433, EC 2.6.1.1). Catalysed by aspartate aminotransferase: EYZ66_11130.
- O-Phospho-L-serine <=> 3-Phosphonooxypyruvate. O-Phospho-L-serine + 2-Oxoglutarate <=> 3-Phosphonooxypyruvate + L-Glutamate (R04173, EC 2.6.1.52). Catalysed by phosphoserine aminotransferase: serC (EYZ66_10330).
- 3-Phosphonooxypyruvate <=> 3-Phospho-D-glycerate. 3-Phospho-D-glycerate + NAD+ <=> 3-Phosphonooxypyruvate + NADH + H+ (R01513, EC 1.1.1.95). Catalysed by D-3-phosphoglycerate dehydrogenase / 2-oxoglutarate reductase: EYZ66_06755.
- O-Acetyl-L-serine => S-Sulfo-L-cysteine. O-Acetyl-L-serine + Thiosulfate <=> S-Sulfo-L-cysteine + Acetate (R03132, EC 2.5.1.144). Catalysed by S-sulfo-L-cysteine synthase (O-acetyl-L-serine-dependent): cysM (EYZ66_07635).
- L-Methionine S-oxide => L-Methionine. L-Methionine + Thioredoxin disulfide + H2O <=> L-Methionine S-oxide + Thioredoxin (R02025, EC 1.8.4.14). Catalysed by L-methionine (R)-S-oxide reductase: EYZ66_12115.
- (2R)-3-Sulfolactate <=> 3-Sulfopyruvate. (2R)-3-Sulfolactate + NAD+ <=> 3-Sulfopyruvate + NADH + H+ (R07136, EC 1.1.1.37). Catalysed by malate dehydrogenase: EYZ66_07440.

The pathway described above: Cysteine and methionine metabolism - Aequoribacter fuscus
KEGG pathway afus00270
Class: Metabolism > Amino acid metabolism
